Glycolysis in Corallococcus interemptor

Class: Carbohydrate degradation. Proteins placed by automatic annotation (unreviewed entries).

Sub-pathway: D-glyceraldehyde 3-phosphate and glycerone phosphate from D-glucose
Step 2 of 4: glucose-6-phosphate isomerase (EC 5.3.1.9). Genes: pgi (D7X96_02045, A0A3A8QXJ0)
  alpha-D-glucose 6-phosphate = beta-D-fructose 6-phosphate [RHEA:11816]
Step 3 of 4: 6-phosphofructokinase (EC 2.7.1.11). Genes: pfkA (D7X96_18340, A0A3A8QJ99), pfkA (D7X96_07090, A0A3A8QTM1)
  beta-D-fructose 6-phosphate + ATP = beta-D-fructose 1,6-bisphosphate + ADP + H(+) [RHEA:16109]

Sub-pathway: D-glyceraldehyde 3-phosphate from glycerone phosphate
Step 1 of 1: triose-phosphate isomerase (EC 5.3.1.1). Genes: tpiA (D7X96_08735, A0A3A8QY10)
  D-glyceraldehyde 3-phosphate = dihydroxyacetone phosphate [RHEA:18585]

Sub-pathway: pyruvate from D-glyceraldehyde 3-phosphate
Step 2 of 5: phosphoglycerate kinase (EC 2.7.2.3). Genes: pgk (D7X96_08730, A0A3A8R7D9)
  (2R)-3-phosphoglycerate + ATP = (2R)-3-phospho-glyceroyl phosphate + ADP [RHEA:14801]
Step 3 of 5: phosphoglycerate mutase (2,3-diphosphoglycerate-dependent) (EC 5.4.2.11); phosphoglycerate mutase (2,3-diphosphoglycerate-independent) (EC 5.4.2.12). Genes: gpmA (D7X96_39000, A0A3A8PKH1)
  (2R)-2-phosphoglycerate = (2R)-3-phosphoglycerate [RHEA:15901]
Step 4 of 5: phosphopyruvate hydratase (EC 4.2.1.11). Genes: eno (D7X96_04865, A0A3A8QXG8)
  (2R)-2-phosphoglycerate = phosphoenolpyruvate + H2O [RHEA:10164]
Step 5 of 5: pyruvate kinase (EC 2.7.1.40). Genes: pyk (D7X96_09085, A0A3A8QTJ0), pyk (D7X96_13040, A0A3A8QYJ5)
  pyruvate + ATP = phosphoenolpyruvate + ADP + H(+) [RHEA:18157]
